One subsystem of Photobacterium_phosphoreum_MAG_03_testmultiplegenomes (TheMEMOLab/SalmonMicrobialGenomeAtlas_SMGA), a genome-scale metabolic model of Photobacterium phosphoreum: 7 reactions and 5 genes.
The model file names no subsystems; reactions are grouped by the subsystem or pathway that their identifiers have in BiGG, VMH, KEGG or MetaCyc, so a group may be only a fragment of its pathway.

- ATP + D-Alanyl-D-alanine + UDP-N-acetylmuramoyl-L-alanyl-gamma-D-glutamyl-L-lysine => H+ + ADP + Phosphate + UDP-N-acetylmuramoyl-L-alanyl-gamma-D-glutamyl-L-lysyl-D-alanyl-D-alanine in the cytosol. UDP N acetylmuramoyl L alanyl D glutamyl L lysine alanyl D alanine (EC 6.3.2.10), encoded by Photobacterium_phosphoreum_MAG_03__testmultiplegenomes.RAST.CDS.3006.
- UDP-N-acetylmuramoyl-L-alanyl-gamma-D-glutamyl-L-lysyl-D-alanyl-D-alanine + Undecaprenyl phosphate <=> UMP + Undecaprenyl-diphospho-N-acetylmuramoyl-L-alanyl-gamma-D-glutamyl-L-lysyl-D-alanyl-D-alanine in the cytosol. UDPMurAcoyl L Ala D gamma Glu L Lys D Ala D Ala undecaprenyl phosphate phospho N acetylmuramoyl pentapeptide transferase (EC 2.7.8.13), encoded by Photobacterium_phosphoreum_MAG_03__testmultiplegenomes.RAST.CDS.3007.
- UDP-N-acetyl-D-glucosamine + Undecaprenyl-diphospho-N-acetylmuramoyl-L-alanyl-gamma-D-glutamyl-L-lysyl-D-alanyl-D-alanine <=> UDP + Undecaprenyl-diphospho-N-acetylmuramoyl-(N-acetylglucosamine)-L-alanyl-gamma-D-glutamyl-L-lysyl-D-alanyl-D-alanine in the cytosol. UDP N acetyl D glucosamine N acetyl alpha D muramyloyl L Ala gamma D Glu L Lys D Ala D Ala diphosphoundecaprenol 4 beta N acetylglucosaminlytransferase (EC 2.4.1.227), encoded by Photobacterium_phosphoreum_MAG_03__testmultiplegenomes.RAST.CDS.3010.
- ATP + Ammonium + Undecaprenyl-diphospho-N-acetylmuramoyl-(N-acetylglucosamine)-L-alanyl-gamma-D-glutamyl-L-lysyl-D-alanyl-D-alanine => H+ + ADP + Phosphate + Undecaprenyl-diphospho-N-acetylmuramoyl-(N-acetylglucosamine)-L-alanyl-D-isoglutaminyl-L-lysyl-D-alanyl-D-alanine in the cytosol. Undecaprenyl diphospho N acetylmuramoyl N acetylglucosamine L alanyl gamma D glutamyl L lysyl D alanyl D alanine ammonia ligase ADP forming (EC 6.3.5.-), encoded by Photobacterium_phosphoreum_MAG_03__testmultiplegenomes.RAST.CDS.1267.
- UDP-N-acetylmuramoyl-L-alanyl-D-glutamyl-meso-2,6-diaminopimeloyl-D-alanyl-D-alanine + Undecaprenyl phosphate <=> UMP + Undecaprenyl-diphospho-N-acetylmuramoyl-L-alanyl-D-glutamyl-meso-2,6-diaminopimeloyl-D-alanyl-D-alanine in the cytosol. UDP N acetylmuramoyl L alanyl gamma D glutamyl meso 2 6 diaminopimeloyl D alanyl D alanine undecaprenyl phosphate phospho N acetylmuramoyl pentapeptide transferase (EC 2.7.8.13), encoded by Photobacterium_phosphoreum_MAG_03__testmultiplegenomes.RAST.CDS.3007.
- UDP-N-acetyl-D-glucosamine + Undecaprenyl-diphospho-N-acetylmuramoyl-L-alanyl-D-glutamyl-meso-2,6-diaminopimeloyl-D-alanyl-D-alanine <=> UDP + Undecaprenyl-diphospho-N-acetylmuramoyl-(N-acetylglucosamine)-L-ala-D-glu-meso-2,6-diaminopimeloyl-D-ala-D-ala in the cytosol. UDP N acetyl D glucosamine undecaprenyl diphospho N acetylmuramoyl L alanyl gamma D glutamyl meso 2 6 diaminopimeloyl D alanyl D alanine 4 beta N acetylglucosaminlytransferase (EC 2.4.1.227), encoded by Photobacterium_phosphoreum_MAG_03__testmultiplegenomes.RAST.CDS.3010.
- H2O + Undecaprenyl diphosphate => 2 H+ + Phosphate + Undecaprenyl phosphate in the cytosol. undecaprenyl diphosphate phosphohydrolase (EC 3.6.1.27), encoded by Photobacterium_phosphoreum_MAG_03__testmultiplegenomes.RAST.CDS.3930.

Subsystem: Peptidoglycan biosynthesis